# Nutrient uptake > phosphorus assimilation > phosphate homeostasis > E2 ubiquitin-conjugating protein (PHO2)

Organism: Solanum tuberosum
Source: MapMan bin assignment (PLAZA 5.0)

Genes assigned to this bin (3):
- LOC102591333 (probable ubiquitin-conjugating enzyme E2 24)
- PGSC0003DMG400006168
- PGSC0003DMG400011476

Identifier: 25.3.3.1
Parent bin: Nutrient uptake > phosphorus assimilation > phosphate homeostasis
